Organism: Corymbia citriodora

Inferred computationally, by protein orthology, from the curated rice pathway; names of forms and residue numbers follow that pathway's proteins.

Steps (the source gives no order):

Reaction 1: Localization of CP1
Outputs: Homologues of CP1
Compartment: extracellular region
Where:
  Homologues of CP1 = any of gene-BT93_F1695, gene-BT93_F0595

Reaction 2: Localization of DEX1
Outputs: gene-BT93_A0848
Compartment: endoplasmic reticulum membrane

Reaction 3: Localization of DPW
Outputs: gene-BT93_L4107
Compartment: plastid

Participating genes (4): gene-BT93_A0848, gene-BT93_F0595, gene-BT93_F1695, gene-BT93_L4107

These steps make up the pathway: Anther and pollen development
Plant Reactome R-CCI-8986768; GO: anther development (GO:0048653)

Parent pathway: Reproductive structure development